Organism: Lichenihabitans psoromatis PAMC 29148, genome GCF_004323635.1 (Alphaproteobacteria); 10 of 11 orthologous groups of one pathway present.

- PrsA, Phosphoribosylpyrophosphate synthetase (COG0462; EC 2.7.6.1): EY713_RS20365 (WP_131120017.1, 325 aa)
- HisG, ATP phosphoribosyltransferase (COG0040; EC 2.4.2.17): EY713_RS14700 (WP_131116033.1, 328 aa)
- HisI2, Phosphoribosyl-ATP pyrophosphohydrolase (COG0140; EC 3.6.1.31): EY713_RS06420 (WP_131114077.1, 115 aa)
- HisI1, Phosphoribosyl-AMP cyclohydrolase (COG0139; EC 3.5.4.19): EY713_RS19110 (WP_131118159.1, 140 aa)
- HisA, Phosphoribosylformimino-5-aminoimidazole carboxamide ribonucleotide (ProFAR) isomerase (COG0106; EC 5.3.1.16): EY713_RS06405 (WP_131114074.1, 258 aa)
- HisF, Imidazole glycerol-phosphate, synthase subunit (COG0107; EC 4.3.2.10): EY713_RS06415 (WP_131114076.1, 258 aa)
- HisH, Imidazole glycerol-phosphate synthase, glutamine amidotransferase subunit (COG0118; EC 4.3.2.10): EY713_RS06400 (WP_131114073.1, 216 aa)
- HisB2, Imidazole glycerol-phosphate dehydratase (COG0131; EC 4.2.1.19): EY713_RS06390 (WP_131114071.1, 197 aa)
- HisB1/GmhB, Histidinol phosphatase, HAD superfamily (COG0241; EC 3.1.3.15): EY713_RS22555 (WP_131120395.1, 356 aa)
- HisD, Histidinol dehydrogenase (COG0141; EC 1.1.1.23): EY713_RS03250 (WP_131113542.1, 431 aa), EY713_RS15925 (WP_131116562.1, 437 aa)
Not found in this genome: HIS2 (COG1387)

Pathway or system: Histidine biosynthesis.
